Pathway: DNA replication - Rhodobacter xanthinilyticus
KEGG pathway rhp03030
Organism: Rhodobacter xanthinilyticus (Prokaryotes > Bacteria > Alphaproteobacteria > Rhodobacter)
Genes are placed on KEGG's reference pathway by orthology. The organism may not use every step.
Class: Genetic Information Processing > Replication and repair

A complex network of interacting proteins and enzymes is required for DNA replication. Generally, DNA replication follows a multistep enzymatic pathway. At the DNA replication fork, a DNA helicase (DnaB or MCM complex) precedes the DNA synthetic machinery and unwinds the duplex parental DNA in cooperation with the SSB or RPA. On the leading strand, replication occurs continuously in a 5 to 3 direction, whereas on the lagging strand, DNA replication occurs discontinuously by synthesis and joining of short Okazaki fragments. In prokaryotes, the leading strand replication apparatus consists of a DNA polymerase (pol III core), a sliding clamp (beta), and a clamp loader (gamma delta complex). The DNA primase (DnaG) is needed to form RNA primers. Normally, during replication of the lagging-strand DNA template, an RNA primer is removed either by an RNase H or by the 5 to 3 exonuclease activity of DNA pol I, and the DNA ligase joins the Okazaki fragments. In eukaryotes, three DNA polymerases (alpha, delta, and epsilon) have been identified. DNA primase forms a permanent complex with DNA polymerase alpha. PCNA and RFC function as a clamp and a clamp loader. FEN 1 and RNase H1 remove the RNA from the Okazaki fragments and DNA ligase I joins the DNA.

Genes
LPB142_01135: DNA polymerase III subunit epsilon [K02342; EC 2.7.7.7]
LPB142_11670: DNA polymerase III subunit epsilon [K02342; EC 2.7.7.7]
LPB142_04445: DNA polymerase III subunit alpha [K02337; EC 2.7.7.7]
LPB142_14810: DNA polymerase III subunit gamma/tau [K02343; EC 2.7.7.7]
LPB142_12775: DNA polymerase III subunit delta' [K02341; EC 2.7.7.7]
LPB142_01920: DNA polymerase III subunit delta [K02340; EC 2.7.7.7]
LPB142_10185: DNA polymerase III subunit chi [K02339; EC 2.7.7.7]
LPB142_00010: DNA polymerase III subunit beta [K02338; EC 2.7.7.7]
LPB142_10365: replicative DNA helicase [K02314; EC 5.6.2.3]
LPB142_13465: DNA primase [K02316; EC 2.7.7.101]
LPB142_09485: single-stranded DNA-binding protein [K03111]
LPB142_17550: single-stranded DNA-binding protein [K03111]
LPB142_17845: single-stranded DNA-binding protein [K03111]
LPB142_18025: single-stranded DNA-binding protein [K03111]
LPB142_11955: hypothetical protein [K03469; EC 3.1.26.4]
LPB142_14170: ribonuclease HI [K03469; EC 3.1.26.4]
LPB142_01525: ribonuclease HII [K03470; EC 3.1.26.4]
LPB142_15055: DNA polymerase I [K02335; EC 2.7.7.7]
LPB142_10065: DNA ligase (NAD(+)) LigA [K01972; EC 6.5.1.2]
